A KEGG organism pathway
Organism: Halorientalis sp. IM1011 (Prokaryotes > Archaea > Methanobacteriota > Halorientalis)
Genes are placed on KEGG's reference pathway by orthology. The organism may not use every step.

## Genes
BV210_01155: phosphopyruvate hydratase [K01689; EC 4.2.1.11]
BV210_06475: ribonuclease R [K12573; EC 3.1.13.1]
BV210_01195: ribonuclease J [K12574; EC 3.1.-.-]
BV210_03565: molecular chaperone DnaK [K04043]
BV210_04580: thermosome subunit [K04077; EC 5.6.1.7]
BV210_07405: thermosome subunit [K04077; EC 5.6.1.7]
BV210_09970: thermosome subunit [K04077; EC 5.6.1.7]
BV210_11315: hypothetical protein [K04077; EC 5.6.1.7]

This pathway is RNA degradation - Halorientalis sp. IM1011.
KEGG pathway hali03018
Class: Genetic Information Processing > Folding, sorting and degradation
